Organism: Streptomyces coryli. Proteins placed by automatic annotation (unreviewed entries).

Other members. Genes: G5C51_25920 (A0A6G4U7G4)

Pathway: glycosylphosphatidylinositol-anchor biosynthesis (glycolipid biosynthesis) in Streptomyces coryli.
